2494701.30 (emmamglass/ProbioticsAndWomensHealth): Pyruvate metabolism
Organism: Enterobacter chengduensis
17 reactions and 34 genes.
The model file names no subsystems; reactions are grouped by the subsystem or pathway that their identifiers have in BiGG, VMH, KEGG or MetaCyc, so a group may be only a fragment of its pathway.
Gene identifiers with a prefix, such as alm:AO498_00360, appear to be sequence matches in KEGG and can belong to other species.

1. (R)-S-Lactoylglutathione methylglyoxal-lyase (isomerizing), EC 4.4.1.5
   (R)-S-Lactoylglutathione <=> 2-Oxopropanal + GSH  (cytosol)
   Genes: alm:AO498_00360 or exm:U719_12030 or echg:FY206_13325 or echg:FY206_03380 or pvo:PVOR_05173 or echg:FY206_10965 or bme:BMEI0164

2. Glyoxalase Ii, EC 3.1.2.6
   H2O + (R)-S-Lactoylglutathione <=> GSH + H+ + D-Lactate  (cytosol)
   Genes: echg:FY206_04960 or echg:FY206_08890 or srg:XF24_00487 or xac:XAC1087

3. D-Lactate Dehydrogenase, EC 1.1.1.28
   NAD + D-Lactate <=> NADH + Pyruvate + H+  (cytosol)
   Genes: echg:FY206_16590 or echg:FY206_11665

4. Pyruvate Formate Lyase, EC 2.3.1.54
   CoA + Pyruvate <=> Acetyl-CoA + Formate  (cytosol)
   Genes: echg:FY206_23885 or echg:FY206_21545 or psts:E05_10490 or echg:FY206_08220 or echg:FY206_08775

5. Acetyl Adenylate:Coa Acetyltransferase, EC 6.2.1.1
   CoA + Acetyl adenylate <=> AMP + Acetyl-CoA + H+  (cytosol)
   Genes: echg:FY206_01705 or lok:Loa_02491 or hyb:Q5W_03760

6. Malate Synthase, EC 2.3.3.9, 4.1.3.2
   H2O + Acetyl-CoA + Glyoxalate => CoA + H+ + L-Malate  (cytosol)
   Genes: echg:FY206_01265

7. (S)-Malate:(acceptor) oxidoreductase, EC 1.1.5.4
   FAD + L-Malate <=> Oxaloacetate + FADH2  (cytosol)
   Genes: echg:FY206_16925

8. Phosphoenolpyruvate Carboxylase, EC 4.1.1.31
   H2O + CO2 + Phosphoenolpyruvate <=> Phosphate + Oxaloacetate + H+  (cytosol)
   Genes: echg:FY206_23865

9. Malate Dehydrogenase (Oxaloacetate Decarboxylating) (Nadp+), EC 1.1.1.40
   NADP + L-Malate <=> NADPH + CO2 + Pyruvate  (cytosol)
   Genes: echg:FY206_17895

10. NTP:pyruvate O2-phosphotransferase, EC 2.7.1.40
   NTP + Pyruvate <=> NDP + Phosphoenolpyruvate + H+  (cytosol)
   Genes: echg:FY206_10815 or echg:FY206_14685

11. Pyruvate:Ubiquinone Oxidoreductase, EC 1.2.5.1
   Ferricytochrome b1 + H2O + Pyruvate <=> Ferrocytochrome b1 + CO2 + Acetate + 2 H+  (cytosol)
   Genes: echg:FY206_08570

12. ATP:acetate adenylyltransferase, EC 6.2.1.1
   ATP + Acetate => Acetyl adenylate + PPi  (cytosol)
   Genes: echg:FY206_01705 or lok:Loa_02491 or hyb:Q5W_03760

13. ATP:pyruvate, water phosphotransferase, EC 2.7.9.2
   H2O + ATP + Pyruvate => Phosphate + AMP + Phosphoenolpyruvate + 3 H+  (cytosol)
   Genes: eau:DI57_09650

14. 'malic' enzyme, EC 1.1.1.38, 1.1.1.39
   NAD + L-Malate <=> NADH + CO2 + Pyruvate  (cytosol)
   Genes: ern:BFV67_11140

15. L-Lactate Dehydrogenase (Ferricytochrome), EC 1.1.2.3
   L-Lactate + 2 Cytochrome c3+ <=> Pyruvate + 2 H+ + 2 Cytochrome c2+  (cytosol)
   Genes: echg:FY206_00745

16. D-Lactaldehyde Dehydrogenase, EC 1.1.1.21, 1.1.1.78, 1.1.1.79
   D-Lactaldehyde + NAD <=> NADH + H+ + 2-Oxopropanal  (cytosol)
   Genes: echg:FY206_09550

17. Acylphosphatase, EC 3.6.1.7
   H2O + Acetylphosphate => Phosphate + Acetate + H+  (cytosol)
   Genes: echg:FY206_09065 or pecq:AD017_30410